A KEGG organism pathway
Organism: Dyella sp. GSA-30 (Prokaryotes > Bacteria > other Gammaproteobacteria > Dyella)
Derived from the reference map by orthology, which does not show that the pathway is active here.

## Reactions
* trans-Cinnamate => cis-3-(3-Carboxyethenyl)-3,5-cyclohexadiene-1,2-diol. trans-Cinnamate + Oxygen + NADH + H+ <=> cis-3-(3-Carboxyethenyl)-3,5-cyclohexadiene-1,2-diol + NAD+ (R06783, EC 1.14.12.19). Catalysed by 3-phenylpropionate/trans-cinnamate dioxygenase ferredoxin component: bedB (DYGSA30_19930).
* 5-Carboxy-2-pentenoyl-CoA => (3S)-3-Hydroxyadipyl-CoA. 5-Carboxy-2-pentenoyl-CoA + H2O <=> (3S)-3-Hydroxyadipyl-CoA (R06942, EC 4.2.1.17). Catalysed by enoyl-CoA hydratase: DYGSA30_22640.
* (3S)-3-Hydroxyadipyl-CoA => 3-Oxoadipyl-CoA. (3S)-3-Hydroxyadipyl-CoA + NAD+ <=> 3-Oxoadipyl-CoA + NADH + H+ (R06941, EC 1.1.1.157). Catalysed by 3-hydroxybutyryl-CoA dehydrogenase: paaH (DYGSA30_30760).
* Phenylpropanoate => cis-3-(Carboxy-ethyl)-3,5-cyclo-hexadiene-1,2-diol. Phenylpropanoate + Oxygen + NADH + H+ <=> cis-3-(Carboxy-ethyl)-3,5-cyclo-hexadiene-1,2-diol + NAD+ (R06782, EC 1.14.12.19). Catalysed by 3-phenylpropionate/trans-cinnamate dioxygenase ferredoxin component: bedB.
* Phenylpyruvate <=> L-Phenylalanine. L-Phenylalanine + 2-Oxoglutarate <=> Phenylpyruvate + L-Glutamate (R00694, EC 2.6.1.1, 2.6.1.57, 2.6.1.9). Catalysed by aspartate aminotransferase: DYGSA30_21900; histidinol-phosphate aminotransferase: hisC (DYGSA30_38370); aromatic-amino-acid transaminase: tyrB (DYGSA30_03050).
* D-Phenylalanine => Phenylpyruvate. D-Phenylalanine + H2O + Quinone <=> Phenylpyruvate + Ammonia + Hydroquinone (R01374, EC 1.4.5.1). Catalysed by D-amino-acid dehydrogenase: dadA (DYGSA30_20870).
* Phenylpyruvate => 2-Hydroxyphenylacetate. Phenylpyruvate + Oxygen <=> 2-Hydroxyphenylacetate + CO2 (R01372, EC 1.13.11.27). Catalysed by 4-hydroxyphenylpyruvate dioxygenase: DYGSA30_16150.
* 2-Phenylacetamide => Phenylacetic acid. 2-Phenylacetamide + H2O <=> Phenylacetic acid + Ammonia (R02540, EC 3.5.1.4). Catalysed by amidase: gatAX (DYGSA30_41730).
* L-Phenylalanine => 2-Phenylacetamide. L-Phenylalanine + Oxygen <=> 2-Phenylacetamide + CO2 (R00698, EC 1.11.1.21). Catalysed by catalase-peroxidase: katG (DYGSA30_05910).
* Phenethylamine <=> Phenylacetaldehyde. Phenethylamine + Oxygen + H2O <=> Phenylacetaldehyde + Ammonia + Hydrogen peroxide (R02613, EC 1.4.3.4). Catalysed by monoamine oxidase: DYGSA30_32980.
* L-Phenylalanine => L-Tyrosine. Tetrahydrobiopterin + L-Phenylalanine + Oxygen <=> Dihydrobiopterin + L-Tyrosine + H2O (R01795, EC 1.14.16.1). Catalysed by phenylalanine-4-hydroxylase: phhA (DYGSA30_08130).

This pathway is Phenylalanine metabolism - Dyella sp. GSA-30.
KEGG pathway dyg00360
Class: Metabolism > Amino acid metabolism
